# FANhyb_rscf00006466.1.g00001.1 targets

Organism: Fragaria x ananassa
Source: PlantRegMap
Method: promoter scan with the factor's binding motif, no further support

Genes with the motif in their promoter (200):
FANhyb_icon00000156_a.1.g00001.1 FANhyb_icon00000236_a.1.g00001.1 FANhyb_icon00000369_a.1.g00001.1 FANhyb_icon00000390_a.1.g00001.1 FANhyb_icon00000944_a.1.g00001.1 FANhyb_icon00001319_a.1.g00001.1 FANhyb_icon00001662_a.1.g00001.1 FANhyb_icon00001973_a.1.g00001.1 FANhyb_icon00002632_a.1.g00001.1 FANhyb_icon00002815_a.1.g00001.1 FANhyb_icon00003201_a.1.g00002.1 FANhyb_icon00003312_a.1.g00001.1 FANhyb_icon00004112_a.1.g00001.1 FANhyb_icon00004313_a.1.g00001.1 FANhyb_icon00004936_a.1.g00001.1 FANhyb_icon00004954_a.1.g00001.1 FANhyb_icon00004958_a.1.g00001.1 FANhyb_icon00005003_a.1.g00001.1 FANhyb_icon00005855_a.1.g00001.1 FANhyb_icon00006225_a.1.g00001.1 FANhyb_icon00006531_a.1.g00001.1 FANhyb_icon00007913_a.1.g00001.1 FANhyb_icon00008262_a.1.g00001.1 FANhyb_icon00008827_a.1.g00001.1 FANhyb_icon00008899_a.1.g00001.1
FANhyb_icon00008986_a.1.g00001.1 FANhyb_icon00009463_a.1.g00001.1 FANhyb_icon00009733_a.1.g00001.1 FANhyb_icon00009772_a.1.g00001.1 FANhyb_icon00009778_a.1.g00001.1 FANhyb_icon00010576_a.1.g00001.1 FANhyb_icon00010704_a.1.g00001.1 FANhyb_icon00010771_a.1.g00001.1 FANhyb_icon00011050_a.1.g00001.1 FANhyb_icon00012367_a.1.g00001.1 FANhyb_icon00014203_a.1.g00001.1 FANhyb_icon00014235_a.1.g00001.1 FANhyb_icon00014773_a.1.g00001.1 FANhyb_icon00016003_a.1.g00001.1 FANhyb_icon00016633_a.1.g00001.1 FANhyb_icon00016727_a.1.g00001.1 FANhyb_icon00017450_a.1.g00001.1 FANhyb_icon00017640_a.1.g00001.1 FANhyb_icon00019923_a.1.g00001.1 FANhyb_icon00021267_a.1.g00001.1 FANhyb_icon00021305_a.1.g00001.1 FANhyb_icon00021691_a.1.g00001.1 FANhyb_icon00022848_a.1.g00001.1 FANhyb_icon00022909_a.1.g00001.1 FANhyb_icon00023438_a.1.g00001.1
FANhyb_icon00023815_a.1.g00001.1 FANhyb_icon00023859_a.1.g00001.1 FANhyb_icon00023942_a.1.g00001.1 FANhyb_icon00026982_a.1.g00001.1 FANhyb_icon00027396_a.1.g00001.1 FANhyb_icon00027496_a.1.g00001.1 FANhyb_icon00028218_a.1.g00001.1 FANhyb_icon00029325_a.1.g00001.1 FANhyb_icon00029760_a.1.g00001.1 FANhyb_icon00032578_a.1.g00001.1 FANhyb_icon00033948_a.1.g00001.1 FANhyb_icon00035109_a.1.g00001.1 FANhyb_icon00037293_a.1.g00001.1 FANhyb_icon00037712_a.1.g00001.1 FANhyb_icon00043164_a.1.g00001.1 FANhyb_icon00043836_a.1.g00001.1 FANhyb_icon00046608_a.1.g00001.1 FANhyb_icon00056849_a.1.g00001.1 FANhyb_icon14332147_s.1.g00001.1 FANhyb_icon14877763_s.1.g00001.1 FANhyb_icon15158171_s.1.g00001.1 FANhyb_icon15561220_o.1.g00001.1 FANhyb_icon15635344_o.1.g00001.1 FANhyb_icon16384761_o.1.g00001.1 FANhyb_icon17172403_s.1.g00001.1
FANhyb_icon17810535_s.1.g00001.1 FANhyb_icon17832967_o.1.g00001.1 FANhyb_icon18482727_s.1.g00001.1 FANhyb_icon18526729_o.1.g00001.1 FANhyb_icon18569887_s.1.g00001.1 FANhyb_icon18569889_s.1.g00001.1 FANhyb_icon18770145_s.1.g00001.1 FANhyb_icon18885661_o.1.g00001.1 FANhyb_icon18897925_o.1.g00001.1 FANhyb_icon18925121_s.1.g00001.1 FANhyb_icon18948373_o.1.g00001.1 FANhyb_icon19024335_o.1.g00001.1 FANhyb_icon19638387_s.1.g00001.1 FANhyb_icon19743209_s.1.g00001.1 FANhyb_icon19760441_s.1.g00001.1 FANhyb_icon20016871_s.1.g00001.1 FANhyb_icon20170407_s.1.g00001.1 FANhyb_icon20201157_s.1.g00001.1 FANhyb_icon20246613_s.1.g00001.1 FANhyb_icon20329745_s.1.g00001.1 FANhyb_icon20410757_s.1.g00001.1 FANhyb_iscf00124302_s.1.g00001.1 FANhyb_rscf00000002.1.g00046.1 FANhyb_rscf00000002.1.g00047.1 FANhyb_rscf00000003.1.g00043.1
FANhyb_rscf00000018.1.g00002.1 FANhyb_rscf00000025.1.g00009.1 FANhyb_rscf00000026.1.g00027.1 FANhyb_rscf00000030.1.g00005.1 FANhyb_rscf00000039.1.g00024.1 FANhyb_rscf00000049.1.g00012.1 FANhyb_rscf00000049.1.g00025.1 FANhyb_rscf00000069.1.g00010.1 FANhyb_rscf00000096.1.g00006.1 FANhyb_rscf00000097.1.g00004.1 FANhyb_rscf00000097.1.g00017.1 FANhyb_rscf00000097.1.g00018.1 FANhyb_rscf00000098.1.g00014.1 FANhyb_rscf00000098.1.g00015.1 FANhyb_rscf00000122.1.g00007.1 FANhyb_rscf00000124.1.g00002.1 FANhyb_rscf00000124.1.g00003.1 FANhyb_rscf00000153.1.g00008.1 FANhyb_rscf00000173.1.g00013.1 FANhyb_rscf00000184.1.g00014.1 FANhyb_rscf00000190.1.g00006.1 FANhyb_rscf00000202.1.g00010.1 FANhyb_rscf00000239.1.g00012.1 FANhyb_rscf00000249.1.g00001.1 FANhyb_rscf00000251.1.g00005.1
FANhyb_rscf00000251.1.g00006.1 FANhyb_rscf00000264.1.g00015.1 FANhyb_rscf00000272.1.g00003.1 FANhyb_rscf00000323.1.g00002.1 FANhyb_rscf00000341.1.g00004.1 FANhyb_rscf00000346.1.g00001.1 FANhyb_rscf00000356.1.g00015.1 FANhyb_rscf00000378.1.g00002.1 FANhyb_rscf00000389.1.g00009.1 FANhyb_rscf00000392.1.g00012.1 FANhyb_rscf00000393.1.g00004.1 FANhyb_rscf00000404.1.g00011.1 FANhyb_rscf00000414.1.g00009.1 FANhyb_rscf00000422.1.g00004.1 FANhyb_rscf00000432.1.g00003.1 FANhyb_rscf00000473.1.g00010.1 FANhyb_rscf00000489.1.g00001.1 FANhyb_rscf00000502.1.g00005.1 FANhyb_rscf00000552.1.g00002.1 FANhyb_rscf00000552.1.g00003.1 FANhyb_rscf00000584.1.g00004.1 FANhyb_rscf00000614.1.g00009.1 FANhyb_rscf00000640.1.g00005.1 FANhyb_rscf00000658.1.g00004.1 FANhyb_rscf00000731.1.g00001.1
FANhyb_rscf00000737.1.g00002.1 FANhyb_rscf00000740.1.g00001.1 FANhyb_rscf00000742.1.g00007.1 FANhyb_rscf00000742.1.g00008.1 FANhyb_rscf00000755.1.g00005.1 FANhyb_rscf00000765.1.g00005.1 FANhyb_rscf00000776.1.g00001.1 FANhyb_rscf00000904.1.g00001.1 FANhyb_rscf00000978.1.g00003.1 FANhyb_rscf00000978.1.g00004.1 FANhyb_rscf00001002.1.g00003.1 FANhyb_rscf00001034.1.g00004.1 FANhyb_rscf00001035.1.g00003.1 FANhyb_rscf00001061.1.g00003.1 FANhyb_rscf00001096.1.g00003.1 FANhyb_rscf00001135.1.g00001.1 FANhyb_rscf00001225.1.g00001.1 FANhyb_rscf00001282.1.g00002.1 FANhyb_rscf00001337.1.g00003.1 FANhyb_rscf00001608.1.g00001.1 FANhyb_rscf00001691.1.g00003.1 FANhyb_rscf00001738.1.g00002.1 FANhyb_rscf00001782.1.g00002.1 FANhyb_rscf00001850.1.g00001.1 FANhyb_rscf00001996.1.g00002.1
FANhyb_rscf00002164.1.g00001.1 FANhyb_rscf00002180.1.g00001.1 FANhyb_rscf00002320.1.g00003.1 FANhyb_rscf00002434.1.g00001.1 FANhyb_rscf00002553.1.g00001.1 FANhyb_rscf00002612.1.g00002.1 FANhyb_rscf00002659.1.g00001.1 FANhyb_rscf00002779.1.g00002.1 FANhyb_rscf00003445.1.g00001.1 FANhyb_rscf00003726.1.g00001.1 FANhyb_rscf00003767.1.g00002.1 FANhyb_rscf00003888.1.g00001.1 FANhyb_rscf00004067.1.g00001.1 FANhyb_rscf00004089.1.g00001.1 FANhyb_rscf00004451.1.g00002.1 FANhyb_rscf00004733.1.g00001.1 FANhyb_rscf00004875.1.g00001.1 FANhyb_rscf00004955.1.g00002.1 FANhyb_rscf00005407.1.g00001.1 FANhyb_rscf00005526.1.g00001.1 FANhyb_rscf00005642.1.g00001.1 FANhyb_rscf00005721.1.g00001.1 FANhyb_rscf00005771.1.g00001.1 FANhyb_rscf00006548.1.g00001.1 FANhyb_rscf00006864.1.g00001.1
